Organism: Acinetobacter rudis CIP 110305. Proteins placed by automatic annotation (unreviewed entries).

Member. Genes: F945_01837 (S3N683), F945_01528 (S3NJI9)
  apo-[peptidyl-carrier protein] + CoA = holo-[peptidyl-carrier protein] + adenosine 3',5'-bisphosphate + H(+) [RHEA:46228]
  apo-[aryl-carrier protein] + CoA = holo-[aryl-carrier protein] + adenosine 3',5'-bisphosphate + H(+) [RHEA:48404]
Member. Genes: F945_01272 (S3P9S5)
  apo-[aryl-carrier protein] + CoA = holo-[aryl-carrier protein] + adenosine 3',5'-bisphosphate + H(+) [RHEA:48404]
  apo-[peptidyl-carrier protein] + CoA = holo-[peptidyl-carrier protein] + adenosine 3',5'-bisphosphate + H(+) [RHEA:46228]

Pathway: enterobactin biosynthesis (siderophore biosynthesis) in Acinetobacter rudis CIP 110305.
